MapMan bin: Carbohydrate metabolism > nucleotide sugar biosynthesis > UDP-D-glucose 4-epimerase
Species: Asparagus officinalis
Database: MapMan bin assignment (PLAZA 5.0)
Identifier: 3.13.8
Parent bin: Carbohydrate metabolism > nucleotide sugar biosynthesis

Genes assigned to this bin (2):
- evm.TU.AsparagusV1_08.1274.V1.1
- evm.TU.AsparagusV1_08.408.V1.1
